A KEGG organism pathway
Organism: Sorex fumeus (smoky shrew) (Eukaryotes > Animals > Mammals > Eulipotyphla)
The steps and any description are KEGG's general ones. This genome's genes are matched to them by orthology.

[Interactions and regulation (reference wiring, genes placed by orthology)]
* CDH1 activates CTNNB1.
* CTNNB1 is linked to CTNNA3/CTNNA2/CTNNA1 and ARHGAP10 (relation type not given).
* ARHGAP10 activates ACTG1/ACTB/130037343 [ACTB_G1].
* CBL ubiquitinates MET.
* MET phosphorylates GAB1.
* GAB1 activates PIK3R1 group (PIK3R1, PIK3R2, PIK3R3, PIK3CA, PIK3CD, PIK3CB) and CRKL/CRK.
* PIK3R1 group activates CDC42/130031678 [CDC42].
* CDC42/130031678 [CDC42] activates WASL.
* WASL activates ACTR2 group (ACTR2, ACTR3, ARPC5, ARPC5L, ARPC4, ARPC3, ARPC1B, ARPC1A, ARPC2, 130038871 [ARPC5], 130042719 [ARPC5]).
* ACTR2 group activates ACTG1/ACTB/130037343 [ACTB_G1].
* CRKL/CRK activates DOCK1.
* DOCK1 activates RAC1/130029695 [RAC1].
* RAC1/130029695 [RAC1] activates WASF1/WASF2.
* WASF1/WASF2 activates ACTR2 group.
* SRC activates HCLS1/CTTN and PTK2.
* HCLS1/CTTN activates DNM3/DNM1/DNM2.
* PTK2 activates BCAR1.
* BCAR1 phosphorylates PXN.
* PXN activates ACTG1/ACTB/130037343 [ACTB_G1].
* FN1 activates ITGA5/ITGB1.
* ITGA5/ITGB1 activates ILK.
* ILK phosphorylates PXN.
* ARHGEF26 activates RHOG/130038062 [RHOG].
* RHOG/130038062 [RHOG] activates ELMO1/ELMO2/ELMO3.
* ELMO1/ELMO2/ELMO3 activates DOCK1.
* RHOA activates ACTG1/ACTB/130037343 [ACTB_G1].
* VCL activates ACTG1/ACTB/130037343 [ACTB_G1].

[Genes]
* PIK3CA (130020125): (RefSeq) phosphatidylinositol 4,5-bisphosphate 3-kinase catalytic subunit alpha isoform [K00922; EC 2.7.1.153]
* PIK3CD (130020360): (RefSeq) phosphatidylinositol 4,5-bisphosphate 3-kinase catalytic subunit delta isoform isoform X1 [K00922; EC 2.7.1.153]
* PIK3CB (130030750): (RefSeq) phosphatidylinositol 4,5-bisphosphate 3-kinase catalytic subunit beta isoform [K00922; EC 2.7.1.153]
* DNM3 (130016654): (RefSeq) dynamin-3 isoform X1 [K01528; EC 3.6.5.5]
* DNM1 (130018012): (RefSeq) dynamin-1 isoform X1 [K01528; EC 3.6.5.5]
* CTNNB1 (130037347): catenin beta 1 [K02105]
* PIK3R1 (130021713): (RefSeq) phosphatidylinositol 3-kinase regulatory subunit alpha isoform X1 [K02649]
* PIK3R2 (130028969): (RefSeq) phosphatidylinositol 3-kinase regulatory subunit beta [K02649]
* PIK3R3 (130039072): (RefSeq) phosphatidylinositol 3-kinase regulatory subunit gamma [K02649]
* 130029695: ras-related C3 botulinum toxin substrate 1-like [K04392]
* RAC1 (130036647): (RefSeq) ras-related C3 botulinum toxin substrate 1 [K04392]
* 130031678: cell division control protein 42 homolog [K04393]
* CDC42 (130031683): (RefSeq) cell division control protein 42 homolog isoform X1 [K04393]
* CRKL (130029614): C-crk adapter molecule crk [K04438]
* CRK (130035432): C-crk adapter molecule crk [K04438]
* RHOA (130037246): (RefSeq) transforming protein RhoA [K04513]
* CLTA (130026394): (RefSeq) clathrin light chain A isoform X1 [K04644]
* CLTB (130022387): (RefSeq) clathrin light chain B isoform X1 [K04645]
* CLTCL1 (130029672): (RefSeq) clathrin heavy chain 2 [K04646]
* CLTC (130035107): (RefSeq) clathrin heavy chain 1 isoform X1 [K04646]
* CBL (130016932): (RefSeq) E3 ubiquitin-protein ligase CBL isoform X1 [K04707; EC 2.3.2.27]
* MET (130027492): (RefSeq) hepatocyte growth factor receptor [K05099; EC 2.7.10.1]
* CDH1 (130043718): cadherin 1, type 1, E-cadherin [K05689]
* CTNNA3 (130022742): catenin alpha [K05691]
* CTNNA2 (130028898): catenin alpha [K05691]
* CTNNA1 (130033144): catenin alpha [K05691]
* ACTG1 (130024947): actin beta/gamma 1 [K05692]
* ACTB (130036662): actin beta/gamma 1 [K05692]
* 130037343: actin beta/gamma 1 [K05692]
* VCL (130022696): vinculin [K05700]
* SRC (130030056): (RefSeq) proto-oncogene tyrosine-protein kinase Src isoform X1 [K05704; EC 2.7.10.2]
* FN1 (130020917): (RefSeq) fibronectin isoform X1 [K05717]
* ITGB1 (130040360): (RefSeq) integrin beta-1 isoform X1 [K05719]
* PTK2 (130020311): (RefSeq) focal adhesion kinase 1 isoform X1 [K05725; EC 2.7.10.2]
* BCAR1 (130044103): breast cancer anti-estrogen resistance 1 [K05726]
* WASF2 (130031349): WAS protein family, member 2 [K05748]
* WASF1 (130033455): WAS protein family, member 1 [K05753]
* ARPC5 (130017304): (RefSeq) actin-related protein 2/3 complex subunit 5 [K05754]
* 130038871: actin-related protein 2/3 complex subunit 5-like [K05754]
* 130042719: actin-related protein 2/3 complex subunit 5-like protein [K05754]
* ARPC5L (130045761): (RefSeq) actin-related protein 2/3 complex subunit 5-like protein [K05754]
* ARPC4 (130037829): (RefSeq) actin-related protein 2/3 complex subunit 4 isoform X1 [K05755]
* ARPC3 (130016425): (RefSeq) actin-related protein 2/3 complex subunit 3 isoform X1 [K05756]
* ARPC1B (130036634): (RefSeq) actin-related protein 2/3 complex subunit 1B [K05757]
* ARPC1A (130036644): (RefSeq) actin-related protein 2/3 complex subunit 1A [K05757]
* ARPC2 (130020944): (RefSeq) actin-related protein 2/3 complex subunit 2 [K05758]
* PXN (130039147): paxillin [K05760]
* HCLS1 (130018592): (RefSeq) hematopoietic lineage cell-specific protein [K06106]
* CTTN (130039873): (RefSeq) src substrate cortactin [K06106]
* ILK (130025086): (RefSeq) integrin-linked protein kinase [K06272; EC 2.7.11.1]
* CAV1 (130027703): (RefSeq) caveolin-1 isoform X1 [K06278]
* SHC1 (130031711): SHC-transforming protein 1 isoform X1 [K06279]
* ITGA5 (130029135): integrin alpha 5 [K06484]
* RHOG (130025139): (RefSeq) rho-related GTP-binding protein RhoG [K07863]
* 130038062: rho-related GTP-binding protein RhoG-like [K07863]
* GAB1 (130028338): GRB2-associated-binding protein 1 [K09593]
* ELMO1 (130027427): engulfment and cell motility protein 1 [K12366]
* CAV2 (130027395): (RefSeq) caveolin-2 [K12958]
* CAV3 (130037271): (RefSeq) caveolin-3 [K12959]
* DOCK1 (130015938): (RefSeq) dedicator of cytokinesis protein 1 isoform X1 [K13708]
* MAD2L2 (130020338): mitotic spindle assembly checkpoint protein MAD2B [K13728]
* ARHGAP10 (130028236): (RefSeq) rho GTPase-activating protein 10 [K13736]
* SEPTIN1 (130045028): septin 1 [K13737]
* CD2AP (130034635): (RefSeq) CD2-associated protein [K13738]
* ARHGEF26 (130023721): (RefSeq) rho guanine nucleotide exchange factor 26 [K13744]
* SEPTIN9 (130024719): septin 3/9/12 [K16938]
* SEPTIN12 (130042885): septin 3/9/12 [K16938]
* SEPTIN3 (130044784): septin 3/9/12 [K16938]
* SEPTIN11 (130020529): septin 6/8/11 [K16939]
* SEPTIN8 (130032732): septin 6/8/11 [K16939]
* SEPTIN6 (130034178): septin 6/8/11 [K16939]
* SEPTIN2 (130017676): (RefSeq) septin-2 [K16942]
* ACTR2 (130032661): (RefSeq) actin-related protein 2 isoform X1 [K17260]
* SHC2 (130022114): SHC-transforming protein 2 [K17447]
* SHC3 (130035187): SHC-transforming protein 3 [K17448]
* SHC4 (130043108): SHC-transforming protein 4 [K17449]
* ACTR3 (130026894): (RefSeq) actin-related protein 3 [K18584]
* ELMO2 (130017699): engulfment and cell motility protein 2 [K18985]
* ELMO3 (130043918): engulfment and cell motility protein 3 [K19241]
* DNM2 (130028985): (RefSeq) dynamin-2 isoform X1 [K23484; EC 3.6.5.5]
* WASL (130027429): (RefSeq) actin nucleation-promoting factor WASL [K23612]

This pathway is Bacterial invasion of epithelial cells - Sorex fumeus (smoky shrew).
KEGG pathway sfum05100
Class: Human Diseases > Infectious disease: bacterial
